EMBL GEMs Stackebrandtia nassauensis DSM 44728: Glycine, serine and threonine metabolism
Organism: Stackebrandtia nassauensis DSM 44728
3 reactions and 4 genes.
The model file names no subsystems; reactions are grouped by the subsystem or pathway that their identifiers have in BiGG, VMH, KEGG or MetaCyc, so a group may be only a fragment of its pathway.

1. Betaine-aldehyde dehydrogenase (BETALDHx), EC 1.2.1.8
   Betaine aldehyde + H2O + NAD+ → Glycine betaine + 2 H+ + NADH  (cytosol)
   Genes: WP_013017647.1

2. Glycine-cleavage complex (GCCa), EC 1.4.4.2
   Glycine + H+ + Lipoylprotein → CO2 + S Aminomethyldihydrolipoylprotein  (cytosol)
   Genes: WP_013018967.1 or (WP_013017978.1 and WP_013017979.1)

3. Dihydrolipoamide dehydrogenase (LPD5)
   NAD+ + Dihydrolipoyl carrier protein LarG → H+ + NADH + Lipoyl carrier protein LarG  (cytosol)

Genes: WP_013017647.1, WP_013018967.1, WP_013017978.1, WP_013017979.1